Organism: Saimiri boliviensis boliviensis. Proteins placed by automatic annotation (unreviewed entries).

Sub-pathway: L-methionine from L-homocysteine (BhmT route)
Step 1 of 1: betaine--homocysteine S-methyltransferase (EC 2.1.1.5). Genes: ENSSBOG00000030724.1 (A0A2K6UA10)
  L-homocysteine + glycine betaine = N,N-dimethylglycine + L-methionine [RHEA:22336]

Sub-pathway: L-methionine from L-homocysteine (MetH route)
Step 1 of 1: methionine synthase (EC 2.1.1.13). Genes: ENSSBOG00000024375.1 (A0A2K6T7B3)
  (6S)-5-methyl-5,6,7,8-tetrahydrofolate + L-homocysteine = (6S)-5,6,7,8-tetrahydrofolate + L-methionine [RHEA:11172]

Not placed at a step:
Other members. Genes: ENSSBOG00000030724.1 (A0A2K6U9X1)

Pathway: L-methionine biosynthesis via de novo pathway (amino-acid biosynthesis) in Saimiri boliviensis boliviensis.
